Organism: Vanilla planifolia
Source: MapMan bin assignment (PLAZA 5.0)

Lumen subcomplex L (1):
HPP92_001956

Electron donor-binding subcomplex E (1):
HPP92_001215

Assembly and maintenance (4):
HPP92_014705, HPP92_015165, HPP92_020880, HPP92_020886

MapMan bin: Photosynthesis > photophosphorylation > chlororespiration > NADH dehydrogenase-like (NDH) complex
Identifier: 1.1.8.1
Parent bin: Photosynthesis > photophosphorylation > chlororespiration
Child terms with annotated genes: Photosynthesis > photophosphorylation > chlororespiration > NADH dehydrogenase-like (NDH) complex > lumen subcomplex L (1); Photosynthesis > photophosphorylation > chlororespiration > NADH dehydrogenase-like (NDH) complex > electron donor-binding subcomplex E (1); Photosynthesis > photophosphorylation > chlororespiration > NADH dehydrogenase-like (NDH) complex > assembly and maintenance (4)
